beta-Alanine metabolism - Bradymonas sediminis
KEGG pathway bsed00410
Organism: Bradymonas sediminis (Prokaryotes > Bacteria > Deltaproteobacteria > Bradymonas)
Projected from a reference pathway through KEGG orthologs, so not all of it need apply to this organism.
Only part of this genome's gene assignments is listed here.
Class: Metabolism > Metabolism of other amino acids

## Reactions
- Propanoyl-CoA <=> Propenoyl-CoA. Propanoyl-CoA + Oxygen <=> Propenoyl-CoA + Hydrogen peroxide (R12356, EC 1.3.3.6). Catalysed by acyl-CoA oxidase: DN745_08645.
- Propenoyl-CoA <=> 3-Hydroxypropionyl-CoA. 3-Hydroxypropionyl-CoA <=> Propenoyl-CoA + H2O (R03045, EC 4.2.1.17). Catalysed by 3-hydroxyacyl-CoA dehydrogenase / enoyl-CoA hydratase / 3-hydroxybutyryl-CoA epimerase: fadJ (DN745_00535).
- beta-Alanine <=> 3-Oxopropanoate. beta-Alanine + 2-Oxoglutarate <=> 3-Oxopropanoate + L-Glutamate (R00908, EC 2.6.1.19). Catalysed by 4-aminobutyrate aminotransferase / (S)-3-amino-2-methylpropionate transaminase / 5-aminovalerate transaminase: DN745_14675.
- beta-Alanine => Pantothenate. ATP + (R)-Pantoate + beta-Alanine <=> AMP + Diphosphate + Pantothenate (R02473, EC 6.3.2.1). Catalysed by pantoate--beta-alanine ligase: DN745_14230.
- L-Aspartate => beta-Alanine. L-Aspartate <=> beta-Alanine + CO2 (R00489, EC 4.1.1.11). Catalysed by aspartate 1-decarboxylase: DN745_00940.
- 3-Aminopropanal => beta-Alanine. 3-Aminopropanal + NAD+ + H2O <=> beta-Alanine + NADH + H+ (R00904, EC 1.2.1.3). Catalysed by aldehyde dehydrogenase (NAD+): DN745_18930.
- 4-Aminobutyraldehyde => 4-Aminobutanoate. 4-Aminobutyraldehyde + NAD+ + H2O <=> 4-Aminobutanoate + NADH + H+ (R02549, EC 1.2.1.3). Catalysed by aldehyde dehydrogenase (NAD+): DN745_18930.
